Protein biosynthesis > ribosome biogenesis > small ribosomal subunit (SSU) > SSU proteome > component RACK1
Zea mays, MapMan bin assignment (MapMan store resource 537)

Identifier: 17.1.3.1.33
Parent bin: Protein biosynthesis > ribosome biogenesis > small ribosomal subunit (SSU) > SSU proteome

Genes assigned to this bin (2):
- LOC100216946 (guanine nucleotide-binding protein beta subunit-like protein)
- LOC100280585 (uncharacterized LOC100280585)
